Ubiquitin mediated proteolysis - Ruditapes philippinarum (Manila clam)
KEGG pathway rphi04120
Organism: Ruditapes philippinarum (Manila clam) (Eukaryotes > Animals > other Protostomes > Mollusks)
The steps and any description are KEGG's general ones. This genome's genes are matched to them by orthology.
Class: Genetic Information Processing > Folding, sorting and degradation

Genes:
132734007: polyubiquitin-C isoform X1 [K08770]
132753265: polyubiquitin-C isoform X1 [K08770]
132745949: ubiquitin-ribosomal protein eL40 fusion protein isoform X1 [K02927]
132751050: ubiquitin-ribosomal protein eS31 fusion protein isoform X1 [K02977]
132754941: ubiquitin-ribosomal protein eS31 fusion protein isoform X1 [K02977]
132758778: ubiquitin-like modifier-activating enzyme 1 isoform X1 [K03178; EC 6.2.1.45]
132721265: SUMO-activating enzyme subunit 1-like [K10684; EC 6.2.1.45]
132724554: SUMO-activating enzyme subunit 2-like [K10685; EC 6.2.1.45]
132717107: NEDD8-activating enzyme E1 catalytic subunit-like [K10686; EC 6.2.1.64]
132716294: ubiquitin-like modifier-activating enzyme 6 [K10699; EC 6.2.1.45]
132734090: ubiquitin-conjugating enzyme E2-17 kDa isoform X1 [K10573; EC 2.3.2.23]
132723696: ubiquitin-conjugating enzyme E2 C-like [K06688; EC 2.3.2.23]
